MapMan bin: Vesicle trafficking > post-Golgi trafficking > vesicle tethering > RAB5-RAB7-dependent pathway > MON1-CCZ1 RAB7 nucleotide exchange factor complex > component CCZ1
Species: Petunia axillaris
Database: MapMan bin assignment (PLAZA 5.0)
Identifier: 22.3.4.5.5.2
Parent bin: Vesicle trafficking > post-Golgi trafficking > vesicle tethering > RAB5-RAB7-dependent pathway > MON1-CCZ1 RAB7 nucleotide exchange factor complex

Genes assigned to this bin (1):
- Peaxi162Scf00439g00528
